D-glycero-D-manno-heptose 7-phosphate biosynthesis in Pseudodesulfovibrio piezophilus C1TLV30

Class: Carbohydrate biosynthesis. Proteins placed by automatic annotation (unreviewed entries).

Sub-pathway: D-glycero-alpha-D-manno-heptose 7-phosphate and D-glycero-beta-D-manno-heptose 7-phosphate from sedoheptulose 7-phosphate
Step 1 of 1: D-sedoheptulose-7-phosphate isomerase (EC 5.3.1.28). Genes: gmhA (BN4_11398, M1WVN6)
  2 D-sedoheptulose 7-phosphate = D-glycero-alpha-D-manno-heptose 7-phosphate + D-glycero-beta-D-manno-heptose 7-phosphate [RHEA:27489]
